Organism: Theobroma umbraticum. Proteins placed by automatic annotation (unreviewed entries).

Sub-pathway: isopentenyl diphosphate from 1-deoxy-D-xylulose 5-phosphate
Step 1 of 6: 1-deoxy-D-xylulose-5-phosphate reductoisomerase (EC 1.1.1.267). Genes: LOC110422688 (A0A6J1B150)
  2-C-methyl-D-erythritol 4-phosphate + NADP(+) = 1-deoxy-D-xylulose 5-phosphate + NADPH + H(+) [RHEA:13717]

Not placed at a step:
Other members. Genes: LOC110426340 (A0A6J1BCJ8)

Pathway: isopentenyl diphosphate biosynthesis via DXP pathway (isoprenoid biosynthesis) in Theobroma umbraticum.
